Gut microbiome atlas model msp_0191: Amino sugar and nucleotide sugar metabolism
Organism: unclassified Butyricimonas (metagenomic species pangenome msp_0191)
21 reactions.
The model file names no subsystems; reactions are grouped by the subsystem or pathway that their identifiers have in BiGG, VMH, KEGG or MetaCyc, so a group may be only a fragment of its pathway.

1. Hexosaminidase, EC 3.2.1.52
   H2O + Chitobiose -> 2 N-Acetyl-D-glucosamine  (cytosol)

2. Protein-N(pai)-phosphohistidine:sugar N(pai)-phosphotransferase, EC 2.7.1.69
   H+ + N-Acetyl-D-glucosamine + Protein N-pros-phosphohistidine -> N-Acetyl-D-glucosamine 6-phosphate + Protein histidine  (cytosol)

3. N-Acetyl-D-glucosamine 6-phosphate 2-epimerase, EC 5.1.3.9
   N-Acetyl-D-glucosamine 6-phosphate <-> N-Acetylmannosamine 6-phosphate  (cytosol)

4. N-Acetylneuraminate 9-phosphate pyruvate-lyase, EC 2.5.1.56, 2.5.1.57
   H2O + Phosphoenolpyruvate + N-Acetylmannosamine 6-phosphate -> Phosphate + H+ + N-Acetylneuraminate 9-phosphate  (cytosol)

5. D-Glucosamine-6-phosphate ketol-isomerase(deaminating), EC 3.5.99.6
   H2O + D-Glucosamine phosphate <-> NH3 + D-fructose-6-phosphate  (cytosol)

6. ATP:D-galacturonate 1-phosphotransferase, EC 2.7.1.44
   ATP + D-Galacturonate -> ADP + D-Galacturonate 1-phosphate  (cytosol)

7. CTP:N-acylneuraminate cytidylyltransferase, EC 2.7.7.43
   CTP + NeuNGc -> PPi + CMP-NeuNGc  (cytosol)

8. Acetyl-CoA:D-glucosamine-1-phosphate N-acetyltransferase, EC 2.3.1.157, 2.3.1.4
   Acetyl-CoA + D-Glucosamine1-phosphate -> CoA + H+ + N-Acetyl-D-glucosamine1-phosphate  (cytosol)

9. UTP:N-acetyl-alpha-D-glucosamine-1-phosphate uridylyltransferase, EC 2.7.7.23
   UTP + N-Acetyl-D-glucosamine1-phosphate <-> PPi + UDP-N-acetylglucosamine  (cytosol)

10. UDP-N-acetyl-D-glucosamine 2-epimerase, EC 5.1.3.14
   UDP-N-acetylglucosamine <-> UDP-N-acetyl-D-mannosamine  (cytosol)

11. rxn01953, EC 3.1.4.-, 5.1.3.14
   H2O + UDP-N-acetyl-D-mannosamine -> UDP + N-Acetyl-D-mannosamine  (cytosol)

12. N-Acetylneuraminate pyruvate-lyase (pyruvate-phosphorylating), EC 2.5.1.56, 4.1.3.19
   H2O + Phosphoenolpyruvate + N-Acetyl-D-mannosamine -> Phosphate + H+ + Neu5Ac  (cytosol)

13. CTP:N-acylneuraminate cytidylyltransferase, EC 2.7.7.43
   CTP + Neu5Ac -> PPi + CMP-N-acetylneuraminate  (cytosol)

14. N-Acetylneuraminate pyruvate-lyase, EC 4.1.3.3
   Neu5Ac <-> Pyruvate + N-Acetyl-D-mannosamine  (cytosol)

15. UDP-N-acetyl-D-mannosamine:NAD+ 1-oxidoreductase, EC 1.1.1.-
   H2O + 2 NAD + UDP-N-acetyl-D-mannosamine -> 2 NADH + 3 H+ + UDP-N-acetyl-D-mannosaminouronate  (cytosol)

16. Phosphoenolpyruvate:UDP-N-acetyl-D-glucosamine, EC 2.5.1.7
   UDP-N-acetylglucosamine + Phosphoenolpyruvate <-> Phosphate + H+ + UDP-N-acetylglucosamine enolpyruvate  (cytosol)

17. UDP-N-acetylmuramate:NADP+ oxidoreductase, EC 1.1.1.158
   NADH + H+ + UDP-N-acetylglucosamine enolpyruvate -> NAD + UDP-MurNAc  (cytosol)

18. UDP-N-acetylmuramate:NADP+ oxidoreductase, EC 1.1.1.158
   NADPH + H+ + UDP-N-acetylglucosamine enolpyruvate -> NADP + UDP-MurNAc  (cytosol)

19. rxn04703, EC 1.1.1.-
   H2O + 2 NAD + UDP-N-acetyl-D-galactosamine -> 2 NADH + 3 H+ + UDP-N-acetyl-D-galactosaminuronic acid  (cytosol)

20. rxn07474, EC 2.6.1.-
   2-Oxoglutarate + UDP-L-Ara4N -> L-Glutamate + UDP-L-Ara4O  (cytosol)

21. rxn07476, EC 2.7.8.-
   Undecaprenylphosphate + UDP-L-Ara4FN <-> UDP + Undecaprenyl phosphate alpha-L-Ara4FN  (cytosol)